One subsystem of EMBL GEMs Solirubrum puertoriconensis MC1A, a genome-scale metabolic model of Solirubrum puertoriconensis MC1A: 25 reactions and 13 genes.
The model file names no subsystems; reactions are grouped by the subsystem or pathway that their identifiers have in BiGG, VMH, KEGG or MetaCyc, so a group may be only a fragment of its pathway.

1. Calcium / sodium antiporter (1:1)
   Calcium [cytosol] + Sodium [periplasm] <=> Sodium [cytosol] + Calcium [periplasm]

2. Chloride transport out via proton antiport (2:1) (periplasm)
   H+ [cytosol] + 2 Chloride [periplasm] => 2 Chloride [cytosol] + H+ [periplasm]
   Genes: WP_078063004.1

3. Cobalt (Co+2) transport out via proton antiport (periplasm)
   Co2+ [cytosol] + H+ [periplasm] => H+ [cytosol] + Co2+ [periplasm]
   Genes: WP_059069658.1 or WP_059071890.1

4. Copper transport in via permease (no H+)
   Cu2+ [periplasm] => Cu2+ [cytosol]

5. FMNH2-dependent monooxygenase, EC 1.14.14.5
   Reduced FMN + Isethionic acid + O2 => FMN + Glycolaldehyde + H+ + H2O + Sulfite  (cytosol)
   Genes: WP_059066921.1

6. FMNH2-dependent monooxygenase (methanesulfonate), EC 1.14.14.5
   Reduced FMN + Methanesulfonate + O2 => Formaldehyde + FMN + H+ + H2O + Sulfite  (cytosol)
   Genes: WP_059066921.1

7. FMNH2-dependent monooxygenase (ethanesulfonate)
   Ethanesulfonate + Reduced FMN + O2 => Acetaldehyde + FMN + H+ + H2O + Sulfite  (cytosol)
   Genes: WP_059066921.1

8. FMNH2-dependent monooxygenase (butanesulfonate), EC 1.14.14.5
   Butanesulfonate + Reduced FMN + O2 => Butanal + FMN + H+ + H2O + Sulfite  (cytosol)
   Genes: WP_059066921.1

9. FMNH2-dependent monooxygenase (sulfoacetate)
   Reduced FMN + O2 + Sulfoacetate => FMN + Glyoxylate + H+ + H2O + Sulfite  (cytosol)
   Genes: WP_059066921.1

10. Iron (II) transport via ABC system (periplasm)
   ATP [cytosol] + H2O [cytosol] + Fe2+ [periplasm] => ADP [cytosol] + Fe2+ [cytosol] + H+ [cytosol] + Phosphate [cytosol]
   Genes: WP_059071994.1

11. Magnesium (Mg+2) ABC transporter (ubtake, periplasm), EC 3.6.3.2
   ATP [cytosol] + H2O [cytosol] + Magnesium [periplasm] => ADP [cytosol] + H+ [cytosol] + Magnesium [cytosol] + Phosphate [cytosol]
   Genes: WP_059071855.1

12. Manganese (Mn+2) transport out via proton antiport (periplasm)
   Mn2+ [cytosol] + H+ [periplasm] => H+ [cytosol] + Mn2+ [periplasm]
   Genes: WP_059069658.1 or WP_059071890.1

13. Sodium proton antiporter (H:NA is 2) (periplasm)
   Sodium [cytosol] + 2 H+ [periplasm] => 2 H+ [cytosol] + Sodium [periplasm]
   Genes: WP_078062957.1

14. Sodium transport out via proton antiport (cytoplasm to periplasm)
   Sodium [cytosol] + H+ [periplasm] => H+ [cytosol] + Sodium [periplasm]
   Genes: WP_059069619.1

15. Ammonia reversible transport (periplasm)
   Ammonium [periplasm] <=> Ammonium [cytosol]
   Genes: WP_078062779.1 (can also be spontaneous)

16. Nickle (Ni+2) transport out via proton antiport (periplasm)
   Nickel [cytosol] + H+ [periplasm] => H+ [cytosol] + Nickel [periplasm]
   Genes: WP_059069658.1 or WP_059071890.1

17. Nitrate transport in via nitrite antiport (periplasm)
   Nitrite [cytosol] + Nitrate [periplasm] => Nitrate [cytosol] + Nitrite [periplasm]

18. Phosphate reversible transport via symport (periplasm)
   H+ [periplasm] + Phosphate [periplasm] <=> H+ [cytosol] + Phosphate [cytosol]
   Genes: WP_059071666.1

19. Sulfate transport in via proton symport (periplasm to cytoplasm)
   H+ [periplasm] + Sulfate [periplasm] => H+ [cytosol] + Sulfate [cytosol]

20. Cadmium (Cd+2) transport out via proton antiport (periplasm)
   Cadmium [cytosol] + H+ [periplasm] => H+ [cytosol] + Cadmium [periplasm]
   Genes: WP_059069658.1 or WP_059071890.1

21. Cadmium (+2) transport in via permease (no H+)
   Cadmium [periplasm] => Cadmium [cytosol]

22. Potassium transport in via proton symport (periplasm)
   H+ [periplasm] + Potassium [periplasm] => H+ [cytosol] + Potassium [cytosol]
   Genes: WP_059071322.1 or WP_059071487.1

23. Potassium transport out via proton antiport (periplasm)
   Potassium [cytosol] + H+ [periplasm] => H+ [cytosol] + Potassium [periplasm]
   Genes: WP_059067218.1

24. Zinc (Zn+2) transport out via proton antiport (periplasm)
   Zinc [cytosol] + H+ [periplasm] => H+ [cytosol] + Zinc [periplasm]
   Genes: WP_059069658.1 or WP_059071890.1

25. Zinc transport in via permease (no H+)
   Zinc [periplasm] => Zinc [cytosol]

Genes: WP_059069658.1, WP_059071890.1, WP_078063004.1, WP_059066921.1, WP_059071994.1, WP_059071322.1, WP_059071487.1, WP_059067218.1, WP_059071855.1, WP_078062957.1, WP_059069619.1, WP_078062779.1, WP_059071666.1

Subsystem: Inorganic Ion Transport and Metabolism